# External stimuli response > pathogen

Organism: Populus trichocarpa
Source: MapMan bin assignment (PLAZA 5.0)

External stimuli response > pathogen > pattern-triggered immunity (PTI) network (37):
- LOC7485633 (serine/threonine-protein kinase BSK1)
- LOC7465109 (serine/threonine-protein kinase PCRK1)
- LOC7487449 (receptor-like cytoplasmic kinase 176)
- LOC7484538 (lysM domain receptor-like kinase 3)
- LOC7486331 (somatic embryogenesis receptor kinase 1)
- LOC7489617 (probable serine/threonine-protein kinase PBL7)
- LOC7475818 (somatic embryogenesis receptor kinase 2)
- LOC7496873 (serine/threonine-protein kinase BSK1)
- LOC7458144 (receptor-like cytoplasmic kinase 176)
- LOC7479865 (serine/threonine-protein kinase PCRK1)
- LOC7454265 (serine/threonine-protein kinase PBL27-like)
- LOC7470441 (lysM domain-containing GPI-anchored protein 2)
- Potri.001G206700
- LOC18100251 (probable serine/threonine-protein kinase PBL7)
- LOC7470182 (LRR receptor-like serine/threonine-protein kinase FLS2)
- LOC7460572 (serine/threonine-protein kinase PBS1)
- LOC7467548 (receptor-like cytoplasmic kinase 176)
- LOC7481536 (probable serine/threonine-protein kinase PBL9)
- LOC7489886 (lysM domain receptor-like kinase 3)
- LOC7475382 (serine/threonine-protein kinase PBL27)
- LOC7485703 (probable serine/threonine-protein kinase PBL10)
- LOC7478140 (BRASSINOSTEROID INSENSITIVE 1-associated receptor kinase 1)
- LOC18100172 (serine/threonine-protein kinase PCRK1)
- LOC7462070 (lysM domain receptor-like kinase 3)
- LOC7481198 (serine/threonine-protein kinase PBS1)
- LOC7472083 (lysM domain-containing GPI-anchored protein 2)
- LOC7487132 (probable LRR receptor-like serine/threonine-protein kinase At1g74360)
- LOC7470440 (serine/threonine-protein kinase BSK1)
- LOC7488115 (serine/threonine-protein kinase PCRK1)
- LOC18104501 (somatic embryogenesis receptor kinase 2)
- LOC18105784 (probable LRR receptor-like serine/threonine-protein kinase At1g74360)
- LOC7498127 (probable leucine-rich repeat receptor-like protein kinase At1g35710)
- LOC7463445 (serine/threonine-protein kinase PCRK1)
- LOC7469781 (probable serine/threonine-protein kinase PBL7)
- LOC7457126 (somatic embryogenesis receptor kinase 2)
- LOC7474956 (serine/threonine-protein kinase BSK1)
- LOC112325857 (protein LYK2)

External stimuli response > pathogen > effector-triggered immunity (ETI) network (147):
LOC7484319, LOC127904837, LOC18108540, Potri.T002066, Potri.017G105501, LOC18107959, Potri.019G046000, Potri.006G269950, Potri.017G104301, LOC18108173, Potri.019G097300, LOC7485418, Potri.013G037599, LOC7494229, LOC112327595, LOC18102810, LOC18107952, LOC7466836, LOC7493550, Potri.019G069600, Potri.006G282300, LOC7485414, LOC18095904, LOC7458878, LOC112324753,
LOC7486752, LOC7458835, LOC7466769, Potri.T126706, LOC7471157, LOC7465911, LOC18109303, Potri.011G008612, LOC18098378, LOC18096654, Potri.005G004100, LOC7491982, LOC18108000, Potri.T126506, LOC18095161, LOC7484624, Potri.005G030413, LOC7459255, Potri.007G143100, LOC18108431, Potri.003G084333, Potri.019G003942, LOC18110991, Potri.013G098000, Potri.005G004500,
Potri.019G070300, LOC7465012, LOC18108143, LOC112325181, Potri.019G069866, LOC7484104, Potri.019G113701, LOC18094340, Potri.005G004366, LOC7484529, LOC18107942, LOC18108543, LOC18108542, Potri.019G070393, LOC18100332, Potri.005G004000, LOC7468718, Potri.007G038900, LOC18102891, LOC18108419, Potri.011G008740, LOC7475654, LOC112323404, LOC18107951, Potri.011G013700,
LOC7469539, LOC18095349, LOC7477970, LOC18110884, LOC7484089, LOC18104369, Potri.011G014101, LOC18097187, LOC7458827, Potri.019G001602, Potri.011G015050, LOC18097319, LOC127904813, Potri.005G031101, LOC18110817, Potri.013G097000, LOC18104259, LOC18108407, LOC7478348, LOC18102882, LOC7477966, LOC18102861, LOC18101192, Potri.005G032000, LOC7466874,
LOC7469544, LOC18101817, Potri.019G001314, LOC18104948, LOC18108430, LOC18110155, Potri.019G097580, LOC7491101, LOC18108139, LOC7484082, LOC7470930, Potri.013G098100, LOC18111198, Potri.011G008868, LOC7462536, Potri.015G043501, LOC7469644, LOC112325707, Potri.T127106, LOC7462902, Potri.019G098500, LOC7484771, Potri.012G074600, LOC127903956, Potri.006G283000,
Potri.T001933, Potri.011G009251, LOC7476770, LOC7484091, LOC7481468, LOC7484290, LOC7460229, LOC18108520, Potri.011G012475, LOC7497771, Potri.019G097100, LOC18100928, LOC7484086, Potri.013G097050, LOC7484284, Potri.006G282600, Potri.006G282900, LOC18098478, LOC18108127, LOC18107961, Potri.T002200, LOC18094720

External stimuli response > pathogen > defense mechanisms (54):
LOC127904826 LOC127905054 LOC127905314 LOC18094348 LOC18097458 LOC18098615 LOC18099211 LOC18099869 LOC18100011 LOC18100292 LOC18100732 LOC18103105 LOC7453751 LOC7455668 LOC7456208 LOC7458019 LOC7458724 LOC7460251 LOC7460408 LOC7461593 LOC7464099 LOC7464100 LOC7464719 LOC7465900 LOC7465901
LOC7468950 LOC7475643 LOC7478912 LOC7479671 LOC7480177 LOC7483943 LOC7483989 LOC7485589 LOC7485590 LOC7489462 LOC7493515 LOC7494533 LOC7495130 LOC7497604 LOC7498148 Potri.001G180750 Potri.001G401800 Potri.002G259500 Potri.004G138100 Potri.006G038900 Potri.006G058500 Potri.006G195500 Potri.013G043800 Potri.016G061300 Potri.016G093900
Potri.018G133200 Potri.019G013300 Potri.019G013750 Potri.T011300

Identifier: 26.9
Parent bin: External stimuli response
Child terms with annotated genes: External stimuli response > pathogen > pattern-triggered immunity (PTI) network (37); External stimuli response > pathogen > effector-triggered immunity (ETI) network (147); External stimuli response > pathogen > defense mechanisms (54)
